Organism: Hungatella effluvii. Proteins placed by automatic annotation (unreviewed entries).

Sub-pathway: glycerone phosphate from L-rhamnose
Step 1 of 3: L-rhamnose isomerase (EC 5.3.1.14). Genes: rhaA (DFR60_12063, A0A2V3XZY4)
  L-rhamnopyranose = L-rhamnulose [RHEA:23160]
Step 3 of 3: rhamnulose-1-phosphate aldolase (EC 4.1.2.19). Genes: rhaD (DFR60_12064, A0A2V3XVR8)
  L-rhamnulose 1-phosphate = (S)-lactaldehyde + dihydroxyacetone phosphate [RHEA:19689]

Pathway: L-rhamnose degradation (carbohydrate degradation) in Hungatella effluvii.
